# Candidatus Methanoperedenaceae archaeon GB50

Carbohydrate-active enzymes of this genome, by CAZy family (locus or protein name [GenBank protein]).
Taxonomy ID: 2691038
Lineage: cellular organisms; Archaea; Methanobacteriati; Methanobacteriota; Stenosarchaea group; Methanomicrobia; Methanosarcinales; ANME-2 cluster; Candidatus Methanoperedentaceae; unclassified Candidatus Methanoperedentaceae
Glycoside Hydrolases (GH) in 9 proteins; GlycosylTransferases (GT) in 26 proteins; Carbohydrate-Binding Modules (CBM) in 2 proteins

GH15 (2): FHEFKHOI_01732 [CAD7775231.1]; FHEFKHOI_00862 [CAD7770704.1]
GH57 (2): FHEFKHOI_01734 [CAD7775241.1]; FHEFKHOI_01735 [CAD7775246.1]
GH65 (1): FHEFKHOI_01292 [CAD7772814.1]
GH130 (1): FHEFKHOI_00366 [CAD7768642.1]
GH133 (1): FHEFKHOI_00335 [CAD7768580.1]
GH161 (1): FHEFKHOI_02082 [CAD7777236.1]
GT2 (8): FHEFKHOI_00186 [CAD7768286.1]; FHEFKHOI_01323 (AglG) [CAD7773016.1]; FHEFKHOI_00109 (Arnc_1) [CAD7768136.1]; FHEFKHOI_00249 (Aglj_1) [CAD7768410.1]; FHEFKHOI_01971 (AglD) [CAD7776624.1]; FHEFKHOI_00634 (Arnc_2) [CAD7769604.1]; FHEFKHOI_01877 (AglI) [CAD7776109.1]; FHEFKHOI_01886 (Aglj_2) [CAD7776164.1]
GT4 (15): FHEFKHOI_01394 (Msha_7) [CAD7773426.1]; FHEFKHOI_01469 (TreT) [CAD7773891.1]; FHEFKHOI_01862 (Msha_9) [CAD7775995.1]; FHEFKHOI_00637 (Gtf1) [CAD7769621.1]; FHEFKHOI_01105 (Msha_5) [CAD7771857.1]; FHEFKHOI_01861 (Msha_8) [CAD7775986.1]; FHEFKHOI_00626 (Msha_2) (fragment) [CAD7769563.1]; FHEFKHOI_01878 (fragment) [CAD7776113.1]; FHEFKHOI_01393 (Msha_6) [CAD7773420.1]; FHEFKHOI_01987 (Msha_10) [CAD7776710.1]; FHEFKHOI_00627 (Msha_3) [CAD7769568.1]; FHEFKHOI_00630 (Msha_4) [CAD7769582.1]; FHEFKHOI_01881 (fragment) [CAD7776132.1]; FHEFKHOI_00644 [CAD7769656.1]; FHEFKHOI_00185 (Msha_1) [CAD7768284.1]
GT20 (1): FHEFKHOI_00152 (TpsP) [CAD7768218.1]
GT66 (1): FHEFKHOI_00214 (AglB) [CAD7768340.1]
GTnc (1): FHEFKHOI_00861 [CAD7770700.1]
CBM32 (1): FHEFKHOI_00149 [CAD7768212.1]
CBMnc+GH144+CBMnc+GH144 (1): FHEFKHOI_02100 [CAD7777306.1]